Organism: Brachypodium distachyon
Source: MapMan bin assignment (PLAZA 5.0)

Lipid transporter (2):
- LOC100834899 (ABC transporter G family member 6)
- LOC100846441 (ABC transporter G family member 17)

Phosphate transporter (1):
- LOC100839916 (inorganic phosphate transporter 1-11)

MapMan bin: External stimuli response > symbiont > solute transport
Identifier: 26.10.4
Parent bin: External stimuli response > symbiont
Child terms with annotated genes: External stimuli response > symbiont > solute transport > lipid transporter (STR) (2); External stimuli response > symbiont > solute transport > phosphate transporter (PT4) (1)
